Pathway: Cysteine and methionine metabolism - Solea senegalensis (Senegalese sole)
KEGG pathway ssen00270
Organism: Solea senegalensis (Senegalese sole) (Eukaryotes > Animals > Fishes > other Teleostei)
Projected from a reference pathway through KEGG orthologs, so not all of it need apply to this organism.
Class: Metabolism > Amino acid metabolism

Cysteine and methionine are sulfur-containing amino acids. Cysteine is synthesized from serine through different pathways in different organism groups. In bacteria and plants, cysteine is converted from serine (via acetylserine) by transfer of hydrogen sulfide. In animals, methionine-derived homocysteine is used as sulfur source and its condensation product with serine (cystathionine) is converted to cysteine. Cysteine is metabolized to pyruvate in multiple routes. Methionine is an essential amino acid, which animals cannot synthesize. In bacteria and plants, methionine is synthesized from aspartate. S-Adenosylmethionine (SAM), synthesized from methionine and ATP, is a methyl group donor in many important transfer reactions including DNA methylation for regulation of gene expression. SAM may also be used to regenerate methionine in the methionine salvage pathway.

[Methionine salvage pathway (module M00034, complete in this genome)]
(1) L-Methionine => S-Adenosyl-L-methionine. Orthophosphate + Diphosphate + S-Adenosyl-L-methionine <=> ATP + L-Methionine + H2O (R00177, EC 2.5.1.6). Catalysed by S-adenosylmethionine synthetase: mat2ab (122769885), 122781802, mat2aa (122782178), 122759162, mat2b (122780188).
(2) S-Adenosyl-L-methionine => S-Adenosylmethioninamine. S-Adenosyl-L-methionine + H+ <=> S-Adenosylmethioninamine + CO2 (R00178, EC 4.1.1.50). Catalysed by S-adenosylmethionine decarboxylase: amd1 (122762206), 122784923.
(3) S-Adenosylmethioninamine => 5'-Methylthioadenosine. S-Adenosylmethioninamine + Putrescine <=> 5'-Methylthioadenosine + Spermidine (R01920, EC 2.5.1.16). Catalysed by spermidine synthase: srm (122777887).
(4) 5'-Methylthioadenosine => 5-Methylthio-D-ribose. Reaction R01401. No gene is listed for this step.
(5) 5-Methylthio-D-ribose => S-Methyl-5-thio-D-ribose 1-phosphate. Reaction R04143. No gene is listed for this step.
- Alternative to steps 4-5: 5'-Methylthioadenosine => S-Methyl-5-thio-D-ribose 1-phosphate. 5'-Methylthioadenosine + Orthophosphate <=> Adenine + S-Methyl-5-thio-D-ribose 1-phosphate (R01402, EC 2.4.2.28). Catalysed by 5'-methylthioadenosine phosphorylase: mtap (122770477); purine-nucleoside/S-methyl-5'-thioadenosine phosphorylase / adenosine deaminase: lacc1 (122764842).
(6) S-Methyl-5-thio-D-ribose 1-phosphate <=> S-Methyl-5-thio-D-ribulose 1-phosphate (R04420, EC 5.3.1.23). Catalysed by methylthioribose-1-phosphate isomerase: mri1 (122771266).
(7) S-Methyl-5-thio-D-ribulose 1-phosphate => 2,3-Diketo-5-methylthiopentyl-1-phosphate. S-Methyl-5-thio-D-ribulose 1-phosphate <=> 2,3-Diketo-5-methylthiopentyl-1-phosphate + H2O (R07392, EC 4.2.1.109). Catalysed by methylthioribulose-1-phosphate dehydratase: 122772619.
(8) 2,3-Diketo-5-methylthiopentyl-1-phosphate => 2-Hydroxy-3-keto-5-methylthiopentenyl-1-phosphate. Reaction R07393. No gene is listed for this step.
(9) 2-Hydroxy-3-keto-5-methylthiopentenyl-1-phosphate => 1,2-Dihydroxy-5-(methylthio)pent-1-en-3-one. Reaction R07394. No gene is listed for this step.
- Alternative to steps 8-9: 2,3-Diketo-5-methylthiopentyl-1-phosphate => 1,2-Dihydroxy-5-(methylthio)pent-1-en-3-one. 2,3-Diketo-5-methylthiopentyl-1-phosphate + H2O <=> 1,2-Dihydroxy-5-(methylthio)pent-1-en-3-one + Orthophosphate (R07395, EC 3.1.3.77). Catalysed by enolase-phosphatase E1: enoph1 (122758333).
(10) 1,2-Dihydroxy-5-(methylthio)pent-1-en-3-one => 4-Methylthio-2-oxobutanoic acid. 1,2-Dihydroxy-5-(methylthio)pent-1-en-3-one + Oxygen <=> 4-Methylthio-2-oxobutanoic acid + Formate (R07364, EC 1.13.11.54). Catalysed by 1,2-dihydroxy-3-keto-5-methylthiopentene dioxygenase: adi1 (122782523).
(11) 4-Methylthio-2-oxobutanoic acid => L-Methionine. 4-Methylthio-2-oxobutanoic acid + L-Glutamate <=> L-Methionine + 2-Oxoglutarate (R07396, EC 2.6.1.5). Catalysed by tyrosine aminotransferase: tat (122775529).

[Methionine degradation (module M00035, complete in this genome)]
(1) L-Methionine => S-Adenosyl-L-methionine. Reaction R00177 (mat2ab, 122781802, mat2aa, 122759162, mat2b), as in step 1 of module M00034.
(2) S-Adenosyl-L-methionine => S-Adenosyl-L-homocysteine. S-Adenosyl-L-methionine + DNA cytosine <=> S-Adenosyl-L-homocysteine + 5-Methylcytosine in DNA (R04858, EC 2.1.1.37). Catalysed by DNA (cytosine-5)-methyltransferase 1: dnmt1 (122785247); DNA (cytosine-5)-methyltransferase 3: 122761182, 122783210, dnmt3aa (122784569); DNA (cytosine-5)-methyltransferase 3B: 122777613, dnmt3bb.1 (122777077), dnmt3ba (122777194).
(3) S-Adenosyl-L-homocysteine => L-Homocysteine. S-Adenosyl-L-homocysteine + H2O <=> Adenosine + L-Homocysteine (R00192, EC 3.13.2.1). Catalysed by adenosylhomocysteinase: ahcy (122768509), 122776241, ahcyl1 (122777561), ahcyl2b (122767040), 122768279.
(4) L-Serine + L-Homocysteine => L-Cystathionine. L-Serine + L-Homocysteine <=> L-Cystathionine + H2O (R01290, EC 4.2.1.22). Catalysed by cystathionine beta-synthase: 122765284.

[Further reactions]
- L-Cystathionine => L-Homocysteine. L-Cystathionine + H2O <=> L-Homocysteine + Ammonia + Pyruvate (R01286, EC 4.4.1.13). Catalysed by kynurenine---oxoglutarate transaminase / cysteine-S-conjugate beta-lyase / glutamine---phenylpyruvate transaminase: 122781291, kyat1 (122758074), 122758403, 122785433.
- L-Homocysteine => L-Methionine. 5-Methyltetrahydrofolate + L-Homocysteine <=> Tetrahydrofolate + L-Methionine (R00946, EC 2.1.1.13). Catalysed by 5-methyltetrahydrofolate--homocysteine methyltransferase: mtr (122759402).
- L-Cystathionine <=> L-Cysteine. L-Cystathionine + H2O <=> L-Cysteine + Ammonia + 2-Oxobutanoate (R01001, EC 4.4.1.1). Catalysed by cystathionine gamma-lyase: cth (122781240).
- 4-Methylthio-2-oxobutanoic acid => L-Methionine. L-Methionine + H2O + Oxygen <=> 4-Methylthio-2-oxobutanoic acid + Ammonia + Hydrogen peroxide (R00648, EC 1.4.3.2). Catalysed by L-amino-acid oxidase: 122766864, il4i1 (122773264).
- S-Adenosyl-L-methionine => S-Adenosyl-L-homocysteine. S-Adenosyl-L-methionine + Glycine <=> S-Adenosyl-L-homocysteine + Sarcosine (R00367, EC 2.1.1.20). Catalysed by glycine N-methyltransferase: gnmt (122759962).
- S-Adenosylmethioninamine => 5'-Methylthioadenosine. S-Adenosylmethioninamine + Spermidine <=> 5'-Methylthioadenosine + Spermine (R02869, EC 2.5.1.22). Catalysed by spermine synthase: sms (122779389).
- 1,2-Dihydroxy-5-(methylthio)pent-1-en-3-one => 3-(Methylthio)propanoate. 1,2-Dihydroxy-5-(methylthio)pent-1-en-3-one + Oxygen <=> 3-(Methylthio)propanoate + Formate + CO (R07363, EC 1.13.11.53). Catalysed by 1,2-dihydroxy-3-keto-5-methylthiopentene dioxygenase: adi1.
- L-Homocysteine => L-Methionine. Betaine + L-Homocysteine <=> N,N-Dimethylglycine + L-Methionine (R02821, EC 2.1.1.5). Catalysed by betaine-homocysteine S-methyltransferase: 122769031, 122769454, bhmt (122758689).
- L-Homocysteine => L-Methionine. S-Methyl-L-methionine + L-Homocysteine <=> 2 L-Methionine (R11063, EC 2.1.1.10). Catalysed by homocysteine S-methyltransferase: zgc:172121 (122781214).
- 2-Oxobutanoate <=> (S)-2-Aminobutanoate. (S)-2-Aminobutanoate + 2-Oxoglutarate <=> 2-Oxobutanoate + L-Glutamate (R10991, EC 2.6.1.42). Catalysed by branched-chain amino acid aminotransferase: bcat1 (122766927), 122785094.
- (S)-2-Aminobutanoate => gamma-L-Glutamyl-L-2-aminobutyrate. ATP + L-Glutamate + (S)-2-Aminobutanoate <=> ADP + Orthophosphate + gamma-L-Glutamyl-L-2-aminobutyrate (R10993, EC 6.3.2.2). Catalysed by glutamate---cysteine ligase catalytic subunit: gclc (122782193); glutamate---cysteine ligase regulatory subunit: gclm (122760866).
- gamma-L-Glutamyl-L-2-aminobutyrate => Ophthalmate. ATP + gamma-L-Glutamyl-L-2-aminobutyrate + Glycine <=> ADP + Orthophosphate + Ophthalmate (R10994, EC 6.3.2.3). Catalysed by glutathione synthase: gss (122777788).
- 2-Oxobutanoate <=> (S)-2-Aminobutanoate. L-Alanine + 2-Oxobutanoate <=> Pyruvate + (S)-2-Aminobutanoate (R10992, EC 2.6.1.44). Catalysed by alanine-glyoxylate transaminase / (R)-3-amino-2-methylpropionate-pyruvate transaminase: agxt2 (122758137).
- L-Cysteine <=> Pyruvate. L-Cysteine + H2O <=> Hydrogen sulfide + Pyruvate + Ammonia (R00782, EC 4.4.1.1, 4.4.1.13). Catalysed by kynurenine---oxoglutarate transaminase / cysteine-S-conjugate beta-lyase / glutamine---phenylpyruvate transaminase: 122781291, kyat1, 122758403, 122785433; cystathionine gamma-lyase: cth.
- L-Cysteine => 3-Sulfino-L-alanine. L-Cysteine + Oxygen <=> 3-Sulfino-L-alanine (R00893, EC 1.13.11.20). Catalysed by cysteine dioxygenase: cdo1 (122770051).
- 3-Sulfino-L-alanine => 3-Sulfinylpyruvate. 3-Sulfino-L-alanine + 2-Oxoglutarate <=> 3-Sulfinylpyruvate + L-Glutamate (R02619, EC 2.6.1.1). Catalysed by aspartate aminotransferase, cytoplasmic: got1 (122781664), 122771430; aspartate aminotransferase, mitochondrial: 122772839.
- Mercaptopyruvate => 3-Mercaptolactate. 3-Mercaptolactate + NAD+ <=> Mercaptopyruvate + NADH + H+ (R03104, EC 1.1.1.27). Catalysed by L-lactate dehydrogenase: 122775568, ldha (122775775), ldhba (122766618).
- Mercaptopyruvate => Pyruvate. Mercaptopyruvate + Thioredoxin <=> Hydrogen sulfide + Pyruvate + Thioredoxin disulfide (R03105, EC 2.8.1.2). Catalysed by thiosulfate/3-mercaptopyruvate sulfurtransferase: 122771107, 122785416, 122785491, 122785492.
- L-Cysteine <=> Mercaptopyruvate. L-Cysteine + 2-Oxoglutarate <=> Mercaptopyruvate + Glutamate (R00896, EC 2.6.1.1). Catalysed by aspartate aminotransferase, cytoplasmic: got1, 122771430; aspartate aminotransferase, mitochondrial: 122772839.
- L-Cysteate <=> 3-Sulfopyruvate. L-Cysteate + 2-Oxoglutarate <=> 3-Sulfopyruvate + L-Glutamate (R02433, EC 2.6.1.1). Catalysed by aspartate aminotransferase, cytoplasmic: got1, 122771430; aspartate aminotransferase, mitochondrial: 122772839.
- L-Cystine => Thiocysteine. L-Cystine + H2O <=> Pyruvate + Ammonia + Thiocysteine (R02408, EC 4.4.1.1, 4.4.1.13). Catalysed by kynurenine---oxoglutarate transaminase / cysteine-S-conjugate beta-lyase / glutamine---phenylpyruvate transaminase: 122781291, kyat1, 122758403, 122785433; cystathionine gamma-lyase: cth.
- L-Serine => Dehydroalanine. L-Serine <=> Dehydroalanine + H2O (R00590, EC 4.3.1.17). Catalysed by L-serine/L-threonine ammonia-lyase: 122769170, sdsl (122783457).
- O-Phospho-L-serine <=> 3-Phosphonooxypyruvate. O-Phospho-L-serine + 2-Oxoglutarate <=> 3-Phosphonooxypyruvate + L-Glutamate (R04173, EC 2.6.1.52). Catalysed by phosphoserine aminotransferase: psat1 (122769011).
- 3-Phosphonooxypyruvate <=> 3-Phospho-D-glycerate. 3-Phospho-D-glycerate + NAD+ <=> 3-Phosphonooxypyruvate + NADH + H+ (R01513, EC 1.1.1.95). Catalysed by D-3-phosphoglycerate dehydrogenase / 2-oxoglutarate reductase: phgdh (122764437).
- (2R)-3-Sulfolactate <=> 3-Sulfopyruvate. (2R)-3-Sulfolactate + NAD+ <=> 3-Sulfopyruvate + NADH + H+ (R07136, EC 1.1.1.37). Catalysed by malate dehydrogenase: mdh1ab (122781921), 122771075; malate dehydrogenase: mdh2 (122774403).

[Compounds on the reference map, across all species]
S-Adenosyl-L-methionine; S-Adenosyl-L-homocysteine; Pyruvate; L-Alanine; L-Aspartate; Glutathione; Sulfate; L-Serine; L-Methionine; Sulfite; L-Cysteine; 2-Oxobutanoate; L-Homocysteine; 5'-Methylthioadenosine; 3-Phospho-D-glycerate; L-Homoserine; Hydrogen sulfide; Methanethiol; L-Aspartate 4-semialdehyde; L-Cystine; L-Cysteate; 3-Sulfino-L-alanine; D-Cysteine; Mercaptopyruvate; O-Acetyl-L-serine; O-Phospho-L-serine; O-Acetyl-L-homoserine; O-Succinyl-L-homoserine; S-Adenosylmethioninamine; 4-Methylthio-2-oxobutanoic acid; 1-Aminocyclopropane-1-carboxylate; L-Homocystine; Thiocysteine; Dehydroalanine; L-Cystathionine; (S)-2-Aminobutanoate; L-Methionine S-oxide; 4-Phospho-L-aspartate; 5-Methylthio-D-ribose; N-Formylmethionine; 3-Phosphonooxypyruvate; S-Inosyl-L-homocysteine; S-Ribosyl-L-homocysteine; S-Methyl-5-thio-D-ribose 1-phosphate; S-Methyl-5-thio-D-ribulose 1-phosphate; Nicotianamine; Aminoacyl-L-methionine; S-Glutathionyl-L-cysteine; 3-Sulfinylpyruvate; 3-Sulfopyruvate; 3-Mercaptolactate; S-Sulfo-L-cysteine; Ethylene; 3-(Methylthio)propanoate; Sulfur dioxide; 1-Deoxy-D-xylulose 5-phosphate; HSO3-; (S)-3-Sulfolactate; (2R)-3-Sulfolactate; 1,2-Dihydroxy-5-(methylthio)pent-1-en-3-one; 2,3-Diketo-5-methylthiopentyl-1-phosphate; 2-Hydroxy-3-keto-5-methylthiopentenyl-1-phosphate; N-Acyl-L-homoserine lactone; 5'-S-Methyl-5'-thioinosine; gamma-L-Glutamyl-L-2-aminobutyrate; Ophthalmate; S-Methyl-1-thio-D-xylulose 5-phosphate

[Modules complete in this genome]
- Methionine degradation (M00035)
- Methionine salvage pathway (M00034)
- Cysteine biosynthesis, homocysteine + serine => cysteine (M00338)

[Related pathways]
- Glycolysis / Gluconeogenesis; Alanine, aspartate and glutamate metabolism; Glycine, serine and threonine metabolism; Valine, leucine and isoleucine biosynthesis; Taurine and hypotaurine metabolism; Glutathione metabolism; Pyruvate metabolism; Propanoate metabolism; Pantothenate and CoA biosynthesis; Terpenoid backbone biosynthesis; Sulfur metabolism
